Organism: Homo sapiens
Evidence: text mining, prediction, high-throughput screens or automatic expansion of pathway diagrams; not curated as such by hand

Text-mined or predicted regulation:
- Transcription factors without a cited paper, each regulates transcription of [this gene product]: CTCF, RAD21 [ENCODE]

Target: hsa-miR-1322
Identifier: MIMAT0005953